MapMan bin: Redox homeostasis > thiol-based redox regulation > thioredoxin reductase activities
Species: Lonicera japonica
Database: MapMan bin assignment (PLAZA 5.0)
Identifier: 10.4.1
Parent bin: Redox homeostasis > thiol-based redox regulation
Child terms with annotated genes: Redox homeostasis > thiol-based redox regulation > thioredoxin reductase activities > NADPH-dependent thioredoxin reductase (3); Redox homeostasis > thiol-based redox regulation > thioredoxin reductase activities > ferredoxin-dependent thioredoxin reductase (FTR) complex (1)

Redox homeostasis > thiol-based redox regulation > thioredoxin reductase activities > NADPH-dependent thioredoxin reductase (3):
- Lj2A506G44
- Lj4A243G59
- Lju124C43T7

Redox homeostasis > thiol-based redox regulation > thioredoxin reductase activities > ferredoxin-dependent thioredoxin reductase (FTR) complex (1):
Lj9P634T19
